Betaine biosynthesis via choline pathway in Zalophus californianus

Class: Amine and polyamine biosynthesis. Proteins placed by automatic annotation (unreviewed entries).

Sub-pathway: betaine aldehyde from choline (cytochrome c reductase route)
Step 1 of 1: choline dehydrogenase (EC 1.1.99.1). Genes: CHDH (A0A6J2C8B8)
  choline + A = betaine aldehyde + AH2 [RHEA:17433]
